Biosynthesis of various plant secondary metabolites - Natrialba magadii
KEGG pathway nmg00999
Organism: Natrialba magadii (Prokaryotes > Archaea > Methanobacteriota > Natrialba)
Derived from the reference map by orthology, which does not show that the pathway is active here.
Class: Metabolism > Biosynthesis of other secondary metabolites

## Reactions
L-Methionine => S-Adenosyl-L-methionine. Orthophosphate + Diphosphate + S-Adenosyl-L-methionine <=> ATP + L-Methionine + H2O (R00177, EC 2.5.1.6). Catalysed by S-adenosylmethionine synthetase: mat (Nmag_3461).
3-Dehydroshikimate => 3,5-Dehydroshikimate. 3-Dehydroshikimate + NADP+ <=> 3,5-Dehydroshikimate + NADPH + H+ (R12885, EC 1.1.1.25). Catalysed by shikimate dehydrogenase: aroE (Nmag_2790).
